Activation of Na-permeable kainate receptors

Organism: Bos taurus
Source: Reactome R-BTA-451307; GO: chemical synaptic transmission (GO:0007268)

Inferred computationally, by protein orthology, from the curated human pathway; names of forms and residue numbers follow that pathway's proteins.

Part of: Ionotropic activity of kainate receptors

References, PMID: 16847640

Steps (the source gives no order; links and order are inferred where one step's product is used by another):

Step 1: Edited Kainate Receptor binds glutamate
Edited Kainate receptors [plasma membrane] + L-Glu [extracellular region] → Edited Kainate Receptor-glutamate complex [plasma membrane]
Where:
  Edited Kainate receptors = complex of Edited GRIK1 and GRIK2 heteroteramer, Edited GRIK2 homomer, Edited GRIK1 homomer
  Edited GRIK1 and GRIK2 heteroteramer = complex of 2 Edited GRIK 1 (GluR5) (GRIK1), 2 Edited GRIK2 (GluR6), 2 Cl-
  Edited GRIK 1 (GluR5) (GRIK1): with L-glutamine 636 mutated
  Edited GRIK2 (GluR6): with L-glutamine 621 mutated, 3-(S-L-cysteinyl)-L-tyrosine at 571, L-isoleucine 567 mutated
  Edited GRIK2 homomer = complex of 4 Edited GRIK2 (GluR6), 2 Cl-
  Edited GRIK1 homomer = complex of 4 Edited GRIK 1 (GluR5) (GRIK1), 2 Cl-
  L-Glu = L-glutamate(1-)
  Edited Kainate Receptor-glutamate complex = complex of Edited Kainate receptors, L-Glu
References, PMID: 19342380
Follows, from another pathway: Release of L-Glutamate at the synapse (in Glutamate Neurotransmitter Release Cycle)
Next: step 2

Step 2: Activation of Edited Kainate receptors
Na+ [extracellular region] → Na+ [cytosol]
Catalysed by: Edited Kainate Receptor-glutamate complex [plasma membrane], ligand-gated monoatomic ion channel activity
References, PMID: 16221857

Participating genes (2): GRIK1, GRIK2